Organism: Fusarium phyllophilum. Proteins placed by automatic annotation (unreviewed entries).

Sub-pathway: phenylpyruvate from prephenate
Step 1 of 1: prephenate dehydratase (EC 4.2.1.51). Genes: FPHYL_9254 (A0A8H5N287)
  prephenate + H(+) = 3-phenylpyruvate + CO2 + H2O [RHEA:21648]

Pathway: L-phenylalanine biosynthesis (amino-acid biosynthesis) in Fusarium phyllophilum.
